Organism: Zea mays
Source: MapMan bin assignment (PLAZA 5.0)

Uroporphyrinogen III decarboxylase (5):
- LOC118473150 (uroporphyrinogen decarboxylase 1, chloroplastic)
- LOC118473149 (uroporphyrinogen decarboxylase 1, chloroplastic)
- LOC100192850 (uncharacterized LOC100192850)
- LOC542606 (lesion22)
- LOC118473148 (uroporphyrinogen decarboxylase 1, chloroplastic)

Coproporphyrinogen III oxidase activities (3):
LOC100500945, LOC100285830, Zm00001eb430670

Protoporphyrinogen oxidase (1):
LOC542554

MapMan bin: Coenzyme metabolism > tetrapyrrol biosynthesis > protoporphyrin IX formation
Identifier: 7.12.4
Parent bin: Coenzyme metabolism > tetrapyrrol biosynthesis
Child terms with annotated genes: Coenzyme metabolism > tetrapyrrol biosynthesis > protoporphyrin IX formation > uroporphyrinogen III decarboxylase (5); Coenzyme metabolism > tetrapyrrol biosynthesis > protoporphyrin IX formation > coproporphyrinogen III oxidase activities (3); Coenzyme metabolism > tetrapyrrol biosynthesis > protoporphyrin IX formation > protoporphyrinogen IX oxidase (1)
